Anthocyanin biosynthesis - Tripterygium wilfordii (thunder duke vine)
KEGG pathway twl00942
Organism: Tripterygium wilfordii (thunder duke vine) (Eukaryotes > Plants > Eudicots > Bittersweet family)
The steps and any description are KEGG's general ones. This genome's genes are matched to them by orthology.
Class: Metabolism > Biosynthesis of other secondary metabolites

[Reactions]
- Pelargonidin => Pelargonidin 3-O-glucoside. Pelargonidin + UDP-glucose <=> Pelargonidin 3-O-glucoside + UDP (R06534, EC 2.4.1.115). Catalysed by anthocyanidin 3-O-glucosyltransferase: 119995922.
- Cyanidin => Cyanidin 3-O-glucoside. Cyanidin + UDP-glucose <=> Cyanidin 3-O-glucoside + UDP (R06535, EC 2.4.1.115). Catalysed by anthocyanidin 3-O-glucosyltransferase: 119995922.
- Delphinidin => Delphinidin 3-O-glucoside. Delphinidin + UDP-glucose <=> Delphinidin 3-O-glucoside + UDP (R06536, EC 2.4.1.115). Catalysed by anthocyanidin 3-O-glucosyltransferase: 119995922.
